Organism: Polynucleobacter asymbioticus QLW-P1DMWA-1. Proteins placed by automatic annotation (unreviewed entries).

Sub-pathway: menaquinol from 1,4-dihydroxy-2-naphthoate
Step 2 of 2: demethylmenaquinone methyltransferase (EC 2.1.1.163); 2-methoxy-6-polyprenyl-1,4-benzoquinol methylase (EC 2.1.1.201). Genes: ubiE (Pnuc_1897, A4T045)
  a 2-demethylmenaquinol + S-adenosyl-L-methionine = a menaquinol + S-adenosyl-L-homocysteine + H(+) [RHEA:42640]
  a 2-methoxy-6-(all-trans-polyprenyl)benzene-1,4-diol + S-adenosyl-L-methionine = a 5-methoxy-2-methyl-3-(all-trans-polyprenyl)benzene-1,4-diol + S-adenosyl-L-homocysteine + H(+) [RHEA:28286]

Not placed at a step:
Other members. Genes: Pnuc_0795 (A4SWZ9)

Pathway: menaquinone biosynthesis (quinol/quinone metabolism) in Polynucleobacter asymbioticus QLW-P1DMWA-1.
